NAD(+) biosynthesis in Ditibartonella apihabitans

Class: Cofactor biosynthesis. Proteins placed by automatic annotation (unreviewed entries).

Sub-pathway: nicotinate D-ribonucleotide from nicotinate
Step 1 of 1: nicotinate phosphoribosyltransferase (EC 6.3.4.21). Genes: pncB (BBC0178_002340, A0A1U9M8E4)
  5-phospho-alpha-D-ribose 1-diphosphate + nicotinate + ATP + H2O = nicotinate beta-D-ribonucleotide + ADP + phosphate + diphosphate [RHEA:36163]

Sub-pathway: deamido-NAD(+) from nicotinate D-ribonucleotide
Step 1 of 1: nicotinate-nucleotide adenylyltransferase (EC 2.7.7.18). Genes: nadD (BBC0178_005660, A0A1U9M9R1)
  nicotinate beta-D-ribonucleotide + ATP + H(+) = deamido-NAD(+) + diphosphate [RHEA:22860]

Sub-pathway: NAD(+) from deamido-NAD(+) (L-Gln route)
Step 1 of 1: NAD(+) synthase (glutamine-hydrolyzing) (EC 6.3.5.1). Genes: nadE (BBC0178_010920, A0A1U9MB62)
  deamido-NAD(+) + L-glutamine + ATP + H2O = L-glutamate + AMP + diphosphate + NAD(+) + H(+) [RHEA:24384]
